C21-steroid hormone metabolism in Oceanodroma tethys

Class: Lipid metabolism. Proteins placed by automatic annotation (unreviewed entries).

Member: cholesterol monooxygenase (side-chain-cleaving) (EC 1.14.15.6). Genes: Cyp11a1_0 (HYDTET_R02004, A0A7K9MGJ9), Cyp11a1_1 (HYDTET_R15485, A0A7K9MGK7)
  6 reduced [adrenodoxin] + cholesterol + 3 O2 + 6 H(+) = 4-methylpentanal + pregnenolone + 6 oxidized [adrenodoxin] + 4 H2O [RHEA:35739]
